Response to heavy metals

Organism: Eragrostis tef
Source: Plant Reactome R-ETE-9618278; GO: response to abiotic stimulus (GO:0009628)

Inferred computationally, by protein orthology, from the curated rice pathway; names of forms and residue numbers follow that pathway's proteins.

Parent pathway: Responses to stimuli: abiotic stimuli and stresses
Child pathways:
- Arsenic uptake and detoxification
- Response to Aluminum stress

Members (sub-pathways included) (36): Et_1A_006372, Et_1A_006955, Et_1A_007326, Et_1A_007666, Et_1A_007710, Et_1A_007906, Et_1B_011254, Et_1B_011767, Et_1B_012120, Et_1B_012509, Et_1B_012646, Et_1B_012701, Et_1B_012850, Et_2A_014852, Et_2A_017381, Et_2A_017757, Et_2B_019976, Et_2B_021377, Et_2B_021778, Et_3A_025528, Et_3B_029872, Et_4A_033835, Et_4A_034104, Et_4B_037456, Et_4B_037990, Et_5A_040899, Et_5A_041073, Et_5B_043563, Et_5B_043771, Et_7B_053424, Et_7B_054679, Et_8B_059230, Et_8B_059231, Et_8B_059237, Et_9A_061576, Et_9B_064230